Organism: Rotaria sordida. Proteins placed by automatic annotation (unreviewed entries).

Member: carnitine O-palmitoyltransferase (EC 2.3.1.21). Genes: JXQ802_LOCUS19795 (A0A813T9B8), JXQ802_LOCUS28792 (A0A814J6G5), JXQ802_LOCUS19778 (A0A814PZI3), JXQ802_LOCUS28815 (A0A814YSA7)
  (R)-carnitine + hexadecanoyl-CoA = O-hexadecanoyl-(R)-carnitine + CoA [RHEA:12661]
Member: alpha-1,6-mannosyl-glycoprotein 2-beta-N-acetylglucosaminyltransferase (EC 2.4.1.143). Genes: JXQ802_LOCUS48999 (A0A815NWK3)
  an N(4)-{beta-D-GlcNAc-(1->2)-alpha-D-Man-(1->3)-[alpha-D-Man-(1->6)]-beta-D-Man-(1->4)-beta-D-GlcNAc-(1->4)-beta-D-GlcNAc}-L-asparaginyl-[protein] + UDP-N-acetyl-alpha-D-glucosamine = N(4)-{beta-D-GlcNAc-(1->2)-alpha-D-Man-(1->3)-[beta-D-GlcNAc-(1->2)-alpha-D-Man-(1->6)]-beta-D-Man-(1->4)-beta-D-GlcNAc-(1->4)-beta-D-GlcNAc}-L-asparaginyl-[protein] + UDP + H(+) [RHEA:12941]
Member: enoyl-CoA hydratase (EC 4.2.1.17); long-chain-3-hydroxyacyl-CoA dehydrogenase (EC 1.1.1.211). Genes: JXQ802_LOCUS24525 (A0A814WEF7)
  a (3S)-3-hydroxyacyl-CoA = a (2E)-enoyl-CoA + H2O [RHEA:16105]
  a 4-saturated-(3S)-3-hydroxyacyl-CoA = a (3E)-enoyl-CoA + H2O [RHEA:20724]
  (3S)-hydroxyhexadecanoyl-CoA + NAD(+) = 3-oxohexadecanoyl-CoA + NADH + H(+) [RHEA:31159]
  (3S)-hydroxydecanoyl-CoA + NAD(+) = 3-oxodecanoyl-CoA + NADH + H(+) [RHEA:31187]
  (3S)-hydroxyoctanoyl-CoA + NAD(+) = 3-oxooctanoyl-CoA + NADH + H(+) [RHEA:31195]
  (3S)-hydroxyhexadecanoyl-CoA = (2E)-hexadecenoyl-CoA + H2O [RHEA:31163]
  (3S)-hydroxyoctanoyl-CoA = (2E)-octenoyl-CoA + H2O [RHEA:31199]
  (3S)-hydroxytetradecanoyl-CoA + NAD(+) = 3-oxotetradecanoyl-CoA + NADH + H(+) [RHEA:31167]
  (3S)-3-hydroxydodecanoyl-CoA = (2E)-dodecenoyl-CoA + H2O [RHEA:31075]
  (3S)-3-hydroxydodecanoyl-CoA + NAD(+) = 3-oxododecanoyl-CoA + NADH + H(+) [RHEA:31179]
  a long-chain (3S)-3-hydroxy fatty acyl-CoA + NAD(+) = a long-chain 3-oxo-fatty acyl-CoA + NADH + H(+) [RHEA:52656]
  1'-[1,2-di-(9Z,12Z-octadecadienoyl)-sn-glycero-3-phospho]-3'-[1-(9Z,12Z-octadecadienoyl)-sn-glycero-3-phospho]-glycerol + (9Z)-octadecenoyl-CoA = 1'-[1,2-di-(9Z,12Z-octadecadienoyl)-sn-glycero-3-phospho]-3'-[1-(9Z,12Z-octadecadienoyl)-2-(9Z-octadecenoyl)-sn-glycero-3-phospho]-glycerol + CoA [RHEA:43676]
  1'-[1,2-di-(9Z,12Z-octadecadienoyl)-sn-glycero-3-phospho]-3'-[1-(9Z,12Z-octadecadienoyl)-sn-glycero-3-phospho]-glycerol + hexadecanoyl-CoA = 1'-[1,2-di-(9Z,12Z-octadecadienoyl)-sn-glycero-3-phospho]-3'-[1-(9Z,12Z-octadecadienoyl)-2-hexadecanoyl-sn-glycero-3-phospho]-glycerol + CoA [RHEA:43680]
  1'-[1,2-di-(9Z,12Z-octadecadienoyl)-sn-glycero-3-phospho]-3'-[1-(9Z,12Z-octadecadienoyl)-sn-glycero-3-phospho]-glycerol + (9Z,12Z)-octadecadienoyl-CoA = 1',3'-bis-[1,2-di-(9Z,12Z-octadecadienoyl)-sn-glycero-3-phospho]-glycerol + CoA [RHEA:43672]
Member. Genes: JXQ802_LOCUS20925 (A0A814RR08), JXQ802_LOCUS24540 (A0A814WMK8)
  (3S)-hydroxyhexadecanoyl-CoA + NAD(+) = 3-oxohexadecanoyl-CoA + NADH + H(+) [RHEA:31159]
  (3S)-hydroxydecanoyl-CoA + NAD(+) = 3-oxodecanoyl-CoA + NADH + H(+) [RHEA:31187]
  (3S)-hydroxyhexadecanoyl-CoA = (2E)-hexadecenoyl-CoA + H2O [RHEA:31163]
Member. Genes: JXQ802_LOCUS28415 (A0A814GV54), JXQ802_LOCUS28368 (A0A815CC86)
  4,8-dimethylnonanoyl-CoA + (R)-carnitine = O-4,8-dimethylnonanoyl-(R)-carnitine + CoA [RHEA:44860]
Other members. Genes: JXQ802_LOCUS12055 (A0A814DNX3), JXQ802_LOCUS12018 (A0A814DP28), JXQ802_LOCUS57624 (A0A815WNA6), JXQ802_LOCUS57628 (A0A816G970)

Pathway: fatty acid beta-oxidation (lipid metabolism) in Rotaria sordida.
